Organism: Certhia familiaris. Proteins placed by automatic annotation (unreviewed entries).

Member: 7-dehydrocholesterol reductase (EC 1.3.1.21). Genes: Dhcr7 (CERFAM_R12517, A0A851SAC4)
  cholesterol + NADP(+) = 7-dehydrocholesterol + NADPH + H(+) [RHEA:23984]
  7-dehydrodesmosterol + NADPH + H(+) = desmosterol + NADP(+) [RHEA:46740]
Member: Delta(14)-sterol reductase (EC 1.3.1.70). Genes: Lbr (CERFAM_R08251, A0A851RMD9)
  5alpha-cholest-8,14-dien-3beta-ol + NADPH + H(+) = 5alpha-cholest-8-en-3beta-ol + NADP(+) [RHEA:46456]
  4,4-dimethyl-5alpha-cholesta-8,24-dien-3beta-ol + NADP(+) = 4,4-dimethyl-5alpha-cholesta-8,14,24-trien-3beta-ol + NADPH + H(+) [RHEA:18561]
  4,4-dimethyl-8,14-cholestadien-3beta-ol + NADPH + H(+) = 4,4-dimethyl-5alpha-cholest-8-en-3beta-ol + NADP(+) [RHEA:46812]

Pathway: cholesterol biosynthesis (steroid biosynthesis) in Certhia familiaris.
